RNA polymerase - Ectopseudomonas mendocina ymp
KEGG pathway pmy03020
Organism: Ectopseudomonas mendocina ymp (Prokaryotes > Bacteria > other Gammaproteobacteria > Ectopseudomonas)
Derived from the reference map by orthology, which does not show that the pathway is active here.
Class: Genetic Information Processing > Transcription

Genes:
* Pmen_3916: DNA-directed RNA polymerase subunit beta [K03043; EC 2.7.7.6]
* Pmen_3915: DNA-directed RNA polymerase subunit beta' [K03046; EC 2.7.7.6]
* Pmen_3884: DNA-directed RNA polymerase subunit alpha [K03040; EC 2.7.7.6]
* Pmen_4389: DNA-directed RNA polymerase subunit omega [K03060; EC 2.7.7.6]
